Cobalamine/B12 biosynthesis in Nonlabens dokdonensis DSW-6

Genome GCF_000332115.1 (Bacteroidota); 1 of 24 orthologous groups present.

- PduO, Cob(II)alamin adenosyltransferase (COG2096; EC 2.5.1.17): DDD_RS00275 (WP_015360680.1, 190 aa)
Not found in this genome: CysG (COG0007), CobF (COG2243), CobJ (COG1010), CobM (COG2875), CobK (COG2099), CobL (COG2241), CobL (COG2242), CobH (COG2082), CobB (COG1797), CobN (COG1429), CobT2 (COG4547), BtuR (COG2109), CobQ (COG1492), CbiB (COG1270), CobY (COG2266), CobU (COG2087), CobS (COG0368), CbiK (COG4822), SirB (COG2138), CbiG (COG2073), CbiD (COG1903), CobT (COG2038), CbiZ (COG1865)
